# Ubiquinone and other terpenoid-quinone biosynthesis - Thermobacillus composti
KEGG pathway tco00130
Organism: Thermobacillus composti (Prokaryotes > Bacteria > Bacilli > Thermobacillus)
The steps and any description are KEGG's general ones. This genome's genes are matched to them by orthology.
Class: Metabolism > Metabolism of cofactors and vitamins

Ubiquinone (UQ), also called coenzyme Q, and plastoquinone (PQ) are electron carriers in oxidative phosphorylation and photosynthesis, respectively. The quinoid nucleus of ubiquinone is derived from the shikimate pathway; 4-hydroxybenzoate is directly formed from chorismate in bacteria, while it can be formed from either chorismate or tyrosine in yeast. The following biosynthesis of terpenoid moiety involves reactions of prenylation, decarboxylation, and three hydroxylations alternating with three methylations. The order of these reactions are somewhat different between bacteria and yeast. Phylloquinone (vitamin K1), menaquinone (vitamin K2), and tocopherol (vitamin E) are fat-soluble vitamins. Phylloquinone is a compound present in all photosynthetic plants serving as a cofactor for photosystem I-mediated electron transport. Menaquinone is an obligatory component of the electron-transfer pathway in bacteria.

Menaquinone biosynthesis, futalosine pathway (module M00930, partly present):
1. Chorismate => 3-[(1-Carboxyvinyl)oxy]benzoate. Chorismate <=> 3-[(1-Carboxyvinyl)oxy]benzoate + H2O (R10666, EC 4.2.1.151). Catalysed by chorismate dehydratase: Theco_1853.
2. 3-[(1-Carboxyvinyl)oxy]benzoate => 6-Amino-6-deoxyfutalosine. S-Adenosyl-L-methionine + 3-[(1-Carboxyvinyl)oxy]benzoate + H2O <=> 6-Amino-6-deoxyfutalosine + L-Methionine + HCO3- (R10667, EC 2.5.1.120). Catalysed by aminodeoxyfutalosine synthase: Theco_0872.
3. 6-Amino-6-deoxyfutalosine => Futalosine. Reaction R10695. No gene is listed for this step.
4. Futalosine => Dehypoxanthine futalosine. Futalosine + H2O <=> Dehypoxanthine futalosine + Hypoxanthine (R08587, EC 3.2.2.26). Catalysed by futalosine hydrolase: Theco_3963.
5. Dehypoxanthine futalosine => Cyclic dehypoxanthine futalosine. Dehypoxanthine futalosine + S-Adenosyl-L-methionine <=> Cyclic dehypoxanthine futalosine + 5'-Deoxyadenosine + L-Methionine (R08588, EC 1.21.98.1). Catalysed by cyclic dehypoxanthinyl futalosine synthase: Theco_2710.
6. Cyclic dehypoxanthine futalosine => 1,4-Dihydroxy-6-naphthoate. Cyclic dehypoxanthine futalosine <=> 1,4-Dihydroxy-6-naphthoate + Glycerone (R08589, EC 4.1.99.29). Catalysed by 5,8-dihydroxy-2-naphthoate synthase: Theco_3962.

Further reactions:
4-Hydroxybenzoate + all-trans-Polyprenyl diphosphate => 4-Hydroxy-3-polyprenylbenzoate. all-trans-Polyprenyl diphosphate + 4-Hydroxybenzoate <=> 4-Hydroxy-3-polyprenylbenzoate + Diphosphate (R05000, EC 2.5.1.39). Catalysed by 4-hydroxybenzoate polyprenyltransferase: Theco_1855.
2-Methoxy-6-all-trans-polyprenyl-1,4-benzoquinol => 5-Methoxy-2-methyl-3-(all-trans-polyprenyl)benzene-1,4-diol. S-Adenosyl-L-methionine + 2-Methoxy-6-all-trans-polyprenyl-1,4-benzoquinol <=> S-Adenosyl-L-homocysteine + 5-Methoxy-2-methyl-3-(all-trans-polyprenyl)benzene-1,4-diol (R09737, EC 2.1.1.201). Catalysed by demethylmenaquinone methyltransferase / 2-methoxy-6-polyprenyl-1,4-benzoquinol methylase: Theco_1856.
Demethylmenaquinol => Menaquinol. Demethylmenaquinol + S-Adenosyl-L-methionine <=> Menaquinol + S-Adenosyl-L-homocysteine (R09736, EC 2.1.1.163). Catalysed by demethylmenaquinone methyltransferase / 2-methoxy-6-polyprenyl-1,4-benzoquinol methylase: Theco_1856.
Chorismate <=> 4-Hydroxybenzoate. 4-Hydroxybenzoate + Pyruvate <=> Chorismate (R01302, EC 4.1.3.40). Catalysed by chorismate lyase / 3-hydroxybenzoate synthase: Theco_2590.
4-Hydroxy-3-polyprenylbenzoate => 2-Polyprenylphenol. 2-Polyprenylphenol + CO2 <=> 4-Hydroxy-3-polyprenylbenzoate (R04985, EC 4.1.1.98). Catalysed by 4-hydroxy-3-polyprenylbenzoate decarboxylase: Theco_1376; flavin prenyltransferase: Theco_1854.
Phylloquinone => Phylloquinol. Phylloquinone + NADH + H+ <=> Phylloquinol + NAD+ (R03816, EC 1.6.5.2). Catalysed by NAD(P)H dehydrogenase (quinone): Theco_0476.
Menaquinone => Menaquinol. Menaquinone + H+ + NADH <=> Menaquinol + NAD+ (R02964, EC 1.6.5.2). Catalysed by NAD(P)H dehydrogenase (quinone): Theco_0476.
2-Polyprenyl-6-methoxy-1,4-benzoquinone + S-Adenosyl-L-methionine <=> 2-Polyprenyl-3-methyl-6-methoxy-1,4-benzoquinone + S-Adenosyl-L-homocysteine (R08774). Catalysed by demethylmenaquinone methyltransferase / 2-methoxy-6-polyprenyl-1,4-benzoquinol methylase: Theco_1856.
